A KEGG organism pathway
Organism: Actinospongiicola halichondriae (Prokaryotes > Bacteria > Actinomycetota > Actinospongiicola)
Genes are placed on KEGG's reference pathway by orthology. The organism may not use every step.
Only part of this genome's gene assignments is listed here.

## Genes
  AB8619_11835: glycoside hydrolase family 68 protein [K00692; EC 2.4.1.10]
  AB8619_18930: alkaline phosphatase D family protein [K01113; EC 3.1.3.1]
  glnII (AB8619_00785): glutamine synthetase GlnII [K01915; EC 6.3.1.2]
  AB8619_07025: Flp pilus assembly protein CpaB [K02279]
  cpaB (AB8619_13130): Flp pilus assembly protein CpaB [K02279]
  dnaA (AB8619_18355): chromosomal replication initiator protein [K02313]

Name of this pathway: Two-component system - Actinospongiicola halichondriae
KEGG pathway ahai02020
Class: Environmental Information Processing > Signal transduction
